One subsystem of Gut microbiome atlas model msp_0690, a genome-scale metabolic model of unclassified Faecalibacterium (metagenomic species pangenome msp_0690): 15 reactions.
The model file names no subsystems; reactions are grouped by the subsystem or pathway that their identifiers have in BiGG, VMH, KEGG or MetaCyc, so a group may be only a fragment of its pathway.

1. L-serine ammonia-lyase, EC 4.2.1.13, 4.3.1.15, 4.3.1.17, 4.3.1.19
   L-Serine => NH3 + Pyruvate  (cytosol)

2. Succinyl-CoA:glycine C-succinyl-transferase(decarboxylating), EC 2.3.1.29, 2.3.1.37
   CoA + L-2-Amino-acetoacetate => Acetyl-CoA + Glycine  (cytosol)

3. L-Threonine acetaldehyde-lyase, EC 4.1.2.5
   Glycine + Acetaldehyde => L-Threonine  (cytosol)

4. L-threonine ammonia-lyase, EC 4.3.1.19
   L-Threonine => NH3 + 2-Oxobutyrate  (cytosol)

5. L-Cystathionine Lysteine-lyase (deaminating), EC 4.4.1.1
   H2O + Cystathionine <=> NH3 + L-Cysteine + 2-Oxobutyrate  (cytosol)

6. ATP:L-aspartate 4-phosphotransferase, EC 2.7.2.4
   ATP + L-Aspartate + H+ <=> ADP + 4-Phospho-L-aspartate  (cytosol)

7. L-Aspartate-4-semialdehyde:NADP+ oxidoreductase (phosphorylating), EC 1.2.1.11
   NADP + Phosphate + L-Aspartate4-semialdehyde <=> NADPH + 4-Phospho-L-aspartate  (cytosol)

8. Sarcosine:oxygen oxidoreductase (demethylating), EC 1.5.3.1
   H2O + O2 + Sarcosine => H2O2 + Glycine + Formaldehyde  (cytosol)

9. ATP:L-homoserine O-phosphotransferase, EC 2.7.1.39
   ATP + L-Homoserine => ADP + O-Phospho-L-homoserine  (cytosol)

10. O-Phospho-L-homoserine phospho-lyase (adding water), EC 4.2.3.1, 4.2.99.2
   H2O + O-Phospho-L-homoserine => Phosphate + H+ + L-Threonine  (cytosol)

11. L-Allothreonine acetaldehyde-lyase, EC 4.1.2.5
   L-Allothreonine => Glycine + Acetaldehyde  (cytosol)

12. 3-Phospho-D-glycerate:NAD+ 2-oxidoreductase, EC 1.1.1.95
   NADH + H+ + 3-Phosphonooxypyruvate => NAD + 3-Phosphoglycerate  (cytosol)

13. 3-Phosphoserine:2-oxoglutarate aminotransferase, EC 2.6.1.52
   2-Oxoglutarate + phosphoserine <=> L-Glutamate + 3-Phosphonooxypyruvate  (cytosol)

14. L-2,4-diaminobutyrate:2-oxoglutarate 4-aminotransferase, EC 2.6.1.76
   L-Glutamate + L-Aspartate4-semialdehyde <=> 2-Oxoglutarate + L-2,4-Diaminobutyrate  (cytosol)

15. L-2,4-diaminobutanoate carboxy-lyase, EC 4.1.1.86
   H+ + L-2,4-Diaminobutyrate => CO2 + 1,3-Propanediamine  (cytosol)

Subsystem: Glycine, serine and threonine metabolism